Pyridoxal 5'-phosphate salvage in Mytilus coruscus

Class: Cofactor metabolism. Proteins placed by automatic annotation (unreviewed entries).

Sub-pathway: pyridoxal 5'-phosphate from pyridoxal
Step 1 of 1: pyridoxal kinase (EC 2.7.1.35). Genes: MCOR_12829 (A0A6J8AY01), MCOR_12824 (A0A6J8AYR0), MCOR_12828 (A0A6J8B2N9)
  pyridoxal + ATP = pyridoxal 5'-phosphate + ADP + H(+) [RHEA:10224]
  pyridoxine + ATP = pyridoxine 5'-phosphate + ADP + H(+) [RHEA:25108]
  pyridoxamine + ATP = pyridoxamine 5'-phosphate + ADP + H(+) [RHEA:25104]

Not placed at a step:
Other members. Genes: MCOR_31831 (A0A6J8CPL4)
